# Aquipseudomonas alcaligenes KAM426

Carbohydrate-active enzymes of this genome, by CAZy family (locus or protein name [GenBank protein]).
Taxonomy ID: 43263
Lineage: cellular organisms; Bacteria; Pseudomonadati; Pseudomonadota; Gammaproteobacteria; Pseudomonadales; Pseudomonadaceae; Aquipseudomonas
Glycoside Hydrolases (GH) in 17 proteins; GlycosylTransferases (GT) in 33 proteins; Polysaccharide Lyases (PL) in 5 proteins; Carbohydrate Esterases (CE) in 1 proteins; Carbohydrate-Binding Modules (CBM) in 4 proteins

GH3
  KAM426_17210 (NagZ) [BCR24194.1]
GH8
  KAM426_30020 (WssD) [BCR25475.1]
GH17
  KAM426_14490 [BCR23922.1]
GH17+GT2
  KAM426_32430 (NdvB) [BCR25716.1]
GH19
  KAM426_44990 [BCR26972.1]
GH23
  KAM426_22240 [BCR24697.1]
  KAM426_17060 [BCR24179.1]
  KAM426_08190 [BCR23292.1]
  KAM426_11210 (MltF) [BCR23594.1]
GH23+CBM50+CBM50+CBM50
  KAM426_25120 (MltD) [BCR24985.1]
GH50
  KAM426_27480 [BCR25221.1]
GH73
  KAM426_23830 (FlgJ) [BCR24856.1]
GH103
  KAM426_39110 [BCR26384.1]
  KAM426_39030 [BCR26376.1]
GHnc
  KAM426_30540 [BCR25527.1]
  KAM426_17650 [BCR24238.1]
  KAM426_39100 (RlpA) [BCR26383.1]
GT2
  KAM426_16050 [BCR24078.1]
  KAM426_05860 [BCR23059.1]
  KAM426_22840 (Alg8_2) [BCR24757.1]
  KAM426_04740 (Alg8_1) [BCR22947.1]
  KAM426_42240 [BCR26697.1]
  KAM426_16040 [BCR24077.1]
  KAM426_30040 (WssB) [BCR25477.1]
GT4
  KAM426_02080 (WbpZ) [BCR22681.1]
  KAM426_02070 (fragment) [BCR22680.1]
  KAM426_02060 (WbpX) [BCR22679.1]
  KAM426_31620 [BCR25635.1]
  KAM426_40290 (WaaG) [BCR26502.1]
  KAM426_01930 (fragment) [BCR22666.1]
  KAM426_40230 [BCR26496.1]
  KAM426_01940 [BCR22667.1]
  KAM426_15540 (GtrA) [BCR24027.1]
GT9
  KAM426_40310 (WaaF) [BCR26504.1]
  KAM426_40300 (WaaC) [BCR26503.1]
GT19
  KAM426_32160 (LpxB) [BCR25689.1]
GT25
  KAM426_40210 [BCR26494.1]
GT28
  KAM426_35070 (MurG) [BCR25980.1]
GT30
  KAM426_40090 (WaaA) [BCR26482.1]
GT51
  KAM426_42080 (MtgA) [BCR26681.1]
  KAM426_34800 [BCR25953.1]
  KAM426_05570 (MrcA) [BCR23030.1]
  KAM426_33760 [BCR25849.1]
GT73
  KAM426_40190 [BCR26492.1]
GT104
  KAM426_18130 [BCR24286.1]
GT119
  KAM426_35080 (FtsW) [BCR25981.1]
  KAM426_39120 [BCR26385.1]
GT121
  KAM426_40200 [BCR26493.1]
GTnc
  KAM426_27520 [BCR25225.1]
PL5
  KAM426_04660 (Algl_1) [BCR22939.1]
  KAM426_22750 (Algl_2) [BCR24748.1]
PL7
  KAM426_32330 [BCR25706.1]
  KAM426_12800 [BCR23753.1]
  KAM426_27730 [BCR25246.1]
CE11
  KAM426_35010 (LpxC) [BCR25974.1]
CBM50
  KAM426_00250 [BCR22498.1]
  KAM426_39910 (AmiB) [BCR26464.1]
  KAM426_12290 [BCR23702.1]